Pathway: Lipopolysaccharide biosynthesis - Waddlia chondrophila
KEGG pathway wch00540
Organism: Waddlia chondrophila (Prokaryotes > Bacteria > Chlamydiota > Waddlia)
The steps and any description are KEGG's general ones. This genome's genes are matched to them by orthology.
Class: Metabolism > Glycan biosynthesis and metabolism

KDO2-lipid A biosynthesis, Raetz pathway, LpxL-LpxM type (module M00060, partly present)
1) UDP-N-acetyl-alpha-D-glucosamine => UDP-3-O-(3-hydroxytetradecanoyl)-N-acetylglucosamine. (3R)-3-Hydroxytetradecanoyl-[acyl-carrier protein] + UDP-N-acetyl-alpha-D-glucosamine <=> Acyl-carrier protein + UDP-3-O-(3-hydroxytetradecanoyl)-N-acetylglucosamine (R04567, EC 2.3.1.129). Catalysed by UDP-N-acetylglucosamine acyltransferase: lpxA (wcw_1508).
2) UDP-3-O-(3-hydroxytetradecanoyl)-N-acetylglucosamine => UDP-3-O-(3-hydroxytetradecanoyl)-D-glucosamine. UDP-3-O-(3-hydroxytetradecanoyl)-N-acetylglucosamine + H2O <=> UDP-3-O-(3-hydroxytetradecanoyl)-D-glucosamine + Acetate (R04587, EC 3.5.1.108). Catalysed by UDP-3-O-[3-hydroxymyristoyl] N-acetylglucosamine deacetylase: lpxC (wcw_1510).
3) UDP-3-O-(3-hydroxytetradecanoyl)-D-glucosamine => UDP-2,3-bis(3-hydroxytetradecanoyl)glucosamine. UDP-3-O-(3-hydroxytetradecanoyl)-D-glucosamine + (3R)-3-Hydroxytetradecanoyl-[acyl-carrier protein] <=> UDP-2,3-bis(3-hydroxytetradecanoyl)glucosamine + Acyl-carrier protein (R04550, EC 2.3.1.191). Catalysed by UDP-3-O-[3-hydroxymyristoyl] glucosamine N-acyltransferase: lpxD (wcw_1193).
4) UDP-2,3-bis(3-hydroxytetradecanoyl)glucosamine => Lipid X. Reaction R04549. No gene is listed for this step.
5) UDP-2,3-bis(3-hydroxytetradecanoyl)glucosamine + Lipid X => Lipid A disaccharide. UDP-2,3-bis(3-hydroxytetradecanoyl)glucosamine + Lipid X <=> UDP + Lipid A disaccharide (R04606, EC 2.4.1.182). Catalysed by lipid-A-disaccharide synthase: lpxB (wcw_0410).
6) Lipid A disaccharide => 2,3,2'3'-Tetrakis(3-hydroxytetradecanoyl)-D-glucosaminyl-1,6-beta-D-glucosamine 1,4'-bisphosphate. ATP + Lipid A disaccharide <=> ADP + 2,3,2'3'-Tetrakis(3-hydroxytetradecanoyl)-D-glucosaminyl-1,6-beta-D-glucosamine 1,4'-bisphosphate (R04657, EC 2.7.1.130). Catalysed by tetraacyldisaccharide 4'-kinase: lpxK (wcw_1732).
7) 2,3,2'3'-Tetrakis(3-hydroxytetradecanoyl)-D-glucosaminyl-1,6-beta-D-glucosamine 1,4'-bisphosphate => 3-Deoxy-D-manno-octulosonyl-lipid IV(A). 2,3,2'3'-Tetrakis(3-hydroxytetradecanoyl)-D-glucosaminyl-1,6-beta-D-glucosamine 1,4'-bisphosphate + CMP-3-deoxy-D-manno-octulosonate <=> 3-Deoxy-D-manno-octulosonyl-lipid IV(A) + CMP (R04658, EC 2.4.99.12). Catalysed by 3-deoxy-D-manno-octulosonic-acid transferase: gseA (wcw_1074).
8) 3-Deoxy-D-manno-octulosonyl-lipid IV(A) => KDO2-lipid IVA. 3-Deoxy-D-manno-octulosonyl-lipid IV(A) + CMP-3-deoxy-D-manno-octulosonate <=> KDO2-lipid IVA + CMP (R05074, EC 2.4.99.13). Catalysed by 3-deoxy-D-manno-octulosonic-acid transferase: gseA.
9) KDO2-lipid IVA => Lauroyl-KDO2-lipid IV(A). Reaction R05146. No gene is listed for this step.
10) Lauroyl-KDO2-lipid IV(A) => KDO2-lipid A. Reaction R05075. No gene is listed for this step.

Further reactions
- D-Arabinose 5-phosphate => 3-Deoxy-D-manno-octulosonate 8-phosphate. 3-Deoxy-D-manno-octulosonate 8-phosphate + Orthophosphate <=> Phosphoenolpyruvate + D-Arabinose 5-phosphate + H2O (R03254, EC 2.5.1.55). Catalysed by 2-dehydro-3-deoxyphosphooctonate aldolase (KDO 8-P synthase): kdsA (wcw_1550).
- 3-Deoxy-D-manno-octulosonate => CMP-3-deoxy-D-manno-octulosonate. CTP + 3-Deoxy-D-manno-octulosonate <=> Diphosphate + CMP-3-deoxy-D-manno-octulosonate (R03351, EC 2.7.7.38). Catalysed by 3-deoxy-manno-octulosonate cytidylyltransferase (CMP-KDO synthetase): kdsB (wcw_1107).
- Sedoheptulose 7-phosphate <=> D-glycero-beta-D-manno-Heptose 7-phosphate (R05645, EC 5.3.1.28). Catalysed by D-sedoheptulose 7-phosphate isomerase: gmhA (wcw_1733).
- D-glycero-beta-D-manno-Heptose 7-phosphate => D-glycero-beta-D-manno-Heptose 1,7-bisphosphate. ATP + D-glycero-beta-D-manno-Heptose 7-phosphate <=> ADP + D-glycero-beta-D-manno-Heptose 1,7-bisphosphate (R05646, EC 2.7.1.167). Catalysed by D-glycero-beta-D-manno-heptose-7-phosphate kinase: hldE (wcw_0821).
- D-glycero-beta-D-manno-Heptose 1-phosphate => ADP-D-glycero-beta-D-manno-heptose. ATP + D-glycero-beta-D-manno-Heptose 1-phosphate <=> Diphosphate + ADP-D-glycero-beta-D-manno-heptose (R05644, EC 2.7.7.70). Catalysed by D-glycero-beta-D-manno-heptose 1-phosphate adenylyltransferase: hldC (wcw_1443).
- ADP-D-glycero-beta-D-manno-heptose <=> ADP-L-glycero-beta-D-manno-heptose (R05176, EC 5.1.3.20). Catalysed by ADP-L-glycero-D-manno-heptose 6-epimerase: waaD (wcw_0820).
- Sedoheptulose 7-phosphate <=> D-glycero-alpha-D-manno-Heptose 7-phosphate (R09769, EC 5.3.1.28). Catalysed by D-sedoheptulose 7-phosphate isomerase: gmhA.
- D-Arabinose 5-phosphate <=> D-Ribulose 5-phosphate (R01530, EC 5.3.1.13). Catalysed by arabinose-5-phosphate isomerase: kpsF (wcw_1729).
- 3-Deoxy-D-manno-octulosonyl-lipid IV(A) + CMP-3-deoxy-D-manno-octulosonate <=> Di[3-deoxy-D-manno-octulosonyl]-lipid IV(A) + CMP (R06285, EC 2.4.99.13). Catalysed by 3-deoxy-D-manno-octulosonic-acid transferase: gseA.

Other genes on the map
- waaC (wcw_0919): putative lipopolysaccharide heptosyltransferase I [K02841; EC 2.4.99.23]
- waaF (wcw_1790): putative lipopolysaccharide heptosyltransferase II [K02843; EC 2.4.99.24]
